Organism: Streptomyces zinciresistens K42. Proteins placed by automatic annotation (unreviewed entries).

Sub-pathway: acetyl-CoA from acetate
Step 1 of 2: acetate kinase (EC 2.7.2.1). Genes: ackA (SZN_15138, G2GC03)
  acetate + ATP = acetyl phosphate + ADP [RHEA:11352]
Step 2 of 2: phosphate acetyltransferase (EC 2.3.1.8). Genes: SZN_15133 (G2GC02)
  acetyl-CoA + phosphate = acetyl phosphate + CoA [RHEA:19521]

Pathway: acetyl-CoA biosynthesis (metabolic intermediate biosynthesis) in Streptomyces zinciresistens K42.
